Dimethylallyl diphosphate biosynthesis in Pelagimonas phthalicica

Class: Isoprenoid biosynthesis. Proteins placed by automatic annotation (unreviewed entries).

Sub-pathway: dimethylallyl diphosphate from (2E)-4-hydroxy-3-methylbutenyl diphosphate
Step 1 of 1: 4-hydroxy-3-methylbut-2-enyl diphosphate reductase (EC 1.17.7.4). Genes: ispH (TRP8649_00947, A0A238J8D0)
  dimethylallyl diphosphate + 2 oxidized [2Fe-2S]-[ferredoxin] + H2O = (2E)-4-hydroxy-3-methylbut-2-enyl diphosphate + 2 reduced [2Fe-2S]-[ferredoxin] + 2 H(+) [RHEA:24825]
  isopentenyl diphosphate + 2 oxidized [2Fe-2S]-[ferredoxin] + H2O = (2E)-4-hydroxy-3-methylbut-2-enyl diphosphate + 2 reduced [2Fe-2S]-[ferredoxin] + 2 H(+) [RHEA:24488]

Sub-pathway: dimethylallyl diphosphate from isopentenyl diphosphate
Step 1 of 1: isopentenyl-diphosphate Delta-isomerase (EC 5.3.3.2). Genes: idi (TRP8649_00227, A0A238J7F8)
  isopentenyl diphosphate = dimethylallyl diphosphate [RHEA:23284]
